One subsystem of EMBL GEMs Methylosarcina lacus LW14, a genome-scale metabolic model of Methylosarcina lacus LW14: 10 reactions and 1 gene.
The model file names no subsystems; reactions are grouped by the subsystem or pathway that their identifiers have in BiGG, VMH, KEGG or MetaCyc, so a group may be only a fragment of its pathway.

reaction | equation | compartment | EC | gene rule | PMID
3 Hydroxyacyl ACPCoA Transacylase | (R)-3-Hydroxydecanoyl-[acyl-carrier protein] + Coenzyme A <-> Acyl carrier protein + (R)-Hydroxydecanoyl-CoA | cytosol | - | - | -
3 Hydroxyacyl ACPCoA Transacylase | (R)-3-Hydroxydodecanoyl-[acyl-carrier protein] + Coenzyme A <-> Acyl carrier protein + (R)-3-Hydroxydodecanoyl-CoA | cytosol | - | - | -
3 Hydroxyacyl ACPCoA Transacylase | (R)-3-Hydroxytetradecanoyl-[acyl-carrier protein] + Coenzyme A <-> Acyl carrier protein + (R)-3-hydroxytetradecanoyl-coa | cytosol | - | - | -
3 Hydroxyacyl ACPCoA Transacylase | (R)-3-Hydroxyhexanoyl-[acyl-carrier protein] + Coenzyme A <-> Acyl carrier protein + (R)-Hydroxyhexanoyl-CoA | cytosol | - | - | -
3 Hydroxyacyl ACPCoA Transacylase | (R)-3-Hydroxyoctanoyl-[acyl-carrier protein] + Coenzyme A <-> Acyl carrier protein + (R)-Hydroxyoctanoyl-CoA | cytosol | - | - | -
3R  3 Hydroxyacyl CoANADP oxidoreductase | 3-Oxooctanoyl-CoA + H+ + Nicotinamide adenine dinucleotide phosphate - reduced <-> Nicotinamide adenine dinucleotide phosphate + (R)-Hydroxyoctanoyl-CoA | cytosol | 1.1.1.36 | WP_024300302.1 | -
3R  3 Hydroxyacyl CoANADP oxidoreductase | 3-Oxohexanoyl-CoA + H+ + Nicotinamide adenine dinucleotide phosphate - reduced <-> Nicotinamide adenine dinucleotide phosphate + (R)-Hydroxyhexanoyl-CoA | cytosol | 1.1.1.36 | WP_024300302.1 | -
3R  3 Hydroxyacyl CoANADP oxidoreductase | 3-Oxotetradecanoyl-CoA + H+ + Nicotinamide adenine dinucleotide phosphate - reduced <-> Nicotinamide adenine dinucleotide phosphate + (R)-3-hydroxytetradecanoyl-coa | cytosol | 1.1.1.36 | WP_024300302.1 | -
R  Hydroxyacyl CoANADP oxidoreductase | 3-Oxododecanoyl-CoA + H+ + Nicotinamide adenine dinucleotide phosphate - reduced <-> Nicotinamide adenine dinucleotide phosphate + (R)-3-Hydroxydodecanoyl-CoA | cytosol | - | WP_024300302.1 | -
3R  3 Hydroxyacyl CoANADP oxidoreductase | 3-Oxodecanoyl-CoA + H+ + Nicotinamide adenine dinucleotide phosphate - reduced <-> Nicotinamide adenine dinucleotide phosphate + (R)-Hydroxydecanoyl-CoA | cytosol | 1.1.1.36 | WP_024300302.1 | -

Subsystem: PHAs Metabolism